A KEGG organism pathway
Organism: Novosphingobium aromaticivorans (Prokaryotes > Bacteria > Alphaproteobacteria > Novosphingobium)
Derived from the reference map by orthology, which does not show that the pathway is active here.

## Reaction sequence 1
1) Pantothenate => D-4'-Phosphopantothenate. ATP + Pantothenate <=> ADP + D-4'-Phosphopantothenate (R03018, EC 2.7.1.33). Catalysed by type III pantothenate kinase: Saro_2285.
2) D-4'-Phosphopantothenate => (R)-4'-Phosphopantothenoyl-L-cysteine. CTP + D-4'-Phosphopantothenate + L-Cysteine <=> CMP + Diphosphate + (R)-4'-Phosphopantothenoyl-L-cysteine (R04231, EC 6.3.2.5). Catalysed by phosphopantothenoylcysteine decarboxylase / phosphopantothenate---cysteine ligase: Saro_0591.
3) (R)-4'-Phosphopantothenoyl-L-cysteine => Pantetheine 4'-phosphate. (R)-4'-Phosphopantothenoyl-L-cysteine <=> Pantetheine 4'-phosphate + CO2 (R03269, EC 4.1.1.36). Catalysed by phosphopantothenoylcysteine decarboxylase / phosphopantothenate---cysteine ligase: Saro_0591.
4) Pantetheine 4'-phosphate <=> Dephospho-CoA. ATP + Pantetheine 4'-phosphate <=> Diphosphate + Dephospho-CoA (R03035, EC 2.7.7.3). Catalysed by pantetheine-phosphate adenylyltransferase: Saro_2252.
5) Dephospho-CoA => CoA. ATP + Dephospho-CoA <=> ADP + CoA (R00130, EC 2.7.1.24). Catalysed by dephospho-CoA kinase: Saro_0114.

## Reaction sequence 2 (genes listed for only part of it)
1) L-Valine <=> 3-Methyl-2-oxobutanoic acid. L-Valine + 2-Oxoglutarate <=> 3-Methyl-2-oxobutanoic acid + L-Glutamate (R01214, EC 2.6.1.42). Catalysed by branched-chain amino acid aminotransferase: Saro_2671.
2) 3-Methyl-2-oxobutanoic acid => 2-Dehydropantoate. 5,10-Methylenetetrahydrofolate + 3-Methyl-2-oxobutanoic acid + H2O <=> Tetrahydrofolate + 2-Dehydropantoate (R01226, EC 2.1.2.11). Catalysed by 3-methyl-2-oxobutanoate hydroxymethyltransferase: Saro_2043.
3) 2-Dehydropantoate <=> (R)-Pantoate. (R)-Pantoate + NADP+ <=> 2-Dehydropantoate + NADPH + H+ (R02472, EC 1.1.1.169). Catalysed by 2-dehydropantoate 2-reductase: Saro_1677, Saro_3892, Saro_3896.
4) New starting compound: L-Aspartate => beta-Alanine. Reaction R00489. No gene is listed for this step.
5) (R)-Pantoate + beta-Alanine => Pantothenate. ATP + (R)-Pantoate + beta-Alanine <=> AMP + Diphosphate + Pantothenate (R02473, EC 6.3.2.1). Catalysed by pantoate--beta-alanine ligase: Saro_3319.

## Further reactions
- 3-Aminopropanal => beta-Alanine. 3-Aminopropanal + NAD+ + H2O <=> beta-Alanine + NADH + H+ (R00904, EC 1.2.1.3). Catalysed by aldehyde dehydrogenase (NAD+): Saro_1197, Saro_1104, Saro_2938, Saro_3700, Saro_2599, Saro_2801.
- Pantetheine 4'-phosphate <=> Dephospho-CoA. Dephospho-CoA + H2O <=> Pantetheine 4'-phosphate + AMP (R03036, EC 3.6.1.9). Catalysed by nucleoside triphosphate diphosphatase: Saro_1933.
- CoA + Apo-[acyl-carrier protein] => Acyl-carrier protein + Adenosine 3',5'-bisphosphate. CoA + Apo-[acyl-carrier protein] <=> Adenosine 3',5'-bisphosphate + Acyl-carrier protein (R01625, EC 2.7.8.7). Catalysed by holo-[acyl-carrier protein] synthase: Saro_0910.
- Pyruvate => (S)-2-Acetolactate. (S)-2-Acetolactate + CO2 <=> 2 Pyruvate (R00226, EC 2.2.1.6). Catalysed by acetolactate synthase I/II/III large subunit: Saro_2261, Saro_2379; acetolactate synthase I/III small subunit: Saro_2262.
- (S)-2-Acetolactate => (R)-2,3-Dihydroxy-3-methylbutanoate. (R)-2,3-Dihydroxy-3-methylbutanoate + NADP+ <=> (S)-2-Acetolactate + NADPH + H+ (R04439, EC 1.1.1.86). Catalysed by ketol-acid reductoisomerase: Saro_2263.
- (R)-2,3-Dihydroxy-3-methylbutanoate => 3-Methyl-2-oxobutanoic acid. (R)-2,3-Dihydroxy-3-methylbutanoate <=> 3-Methyl-2-oxobutanoic acid + H2O (R04441, EC 4.2.1.9). Catalysed by dihydroxy-acid dehydratase: Saro_1784.
- Pantetheine => Pantetheine 4'-phosphate. ATP + Pantetheine <=> ADP + Pantetheine 4'-phosphate (R02971, EC 2.7.1.33). Catalysed by type III pantothenate kinase: Saro_2285.
- N-((R)-Pantothenoyl)-L-cysteine => (R)-4'-Phosphopantothenoyl-L-cysteine. ATP + N-((R)-Pantothenoyl)-L-cysteine <=> ADP + (R)-4'-Phosphopantothenoyl-L-cysteine (R04391, EC 2.7.1.33). Catalysed by type III pantothenate kinase: Saro_2285.

Name of this pathway: Pantothenate and CoA biosynthesis - Novosphingobium aromaticivorans
KEGG pathway nar00770
Class: Metabolism > Metabolism of cofactors and vitamins

## Modules complete in this genome
- Valine/isoleucine biosynthesis, pyruvate => valine / 2-oxobutanoate => isoleucine (M00019)
- Coenzyme A biosynthesis, pantothenate => CoA (M00120)
